Organism: Mucilaginibacter ginsenosidivorans. Proteins placed by automatic annotation (unreviewed entries).

Sub-pathway: pyridoxine 5'-phosphate from D-erythrose 4-phosphate
Step 3 of 5: phosphoserine transaminase (EC 2.6.1.52). Genes: serC (FRZ54_17380, A0A5B8V0E1)
  4-(phosphooxy)-L-threonine + 2-oxoglutarate = (R)-3-hydroxy-2-oxo-4-phosphooxybutanoate + L-glutamate [RHEA:16573]
  O-phospho-L-serine + 2-oxoglutarate = 3-phosphooxypyruvate + L-glutamate [RHEA:14329]
Step 5 of 5: pyridoxine 5'-phosphate synthase (EC 2.6.99.2). Genes: pdxJ (FRZ54_08745, A0A5B8UUT7)
  3-amino-2-oxopropyl phosphate + 1-deoxy-D-xylulose 5-phosphate = pyridoxine 5'-phosphate + phosphate + 2 H2O + H(+) [RHEA:15265]

Pathway: pyridoxine 5'-phosphate biosynthesis (cofactor biosynthesis) in Mucilaginibacter ginsenosidivorans.
